One subsystem of EMBL GEMs Acholeplasma hippikon ATCC 29725, a genome-scale metabolic model of Acholeplasma hippikon ATCC 29725: 3 reactions and 1 gene.
The model file names no subsystems; reactions are grouped by the subsystem or pathway that their identifiers have in BiGG, VMH, KEGG or MetaCyc, so a group may be only a fragment of its pathway.

- 149 H2O + Galactomannan (n=600 repeat units mannose, alpha-1,4 man) → 150 Galactomannan(n=4 repeat units mannose, alpha-1,4 man) in the extracellular space. Hydrolysis of galactomannan (extracellular), encoded by WP_051658976.1.
- 99 H2O + Galactomannan (n=600 repeat units mannose, alpha-1,4 man) → 100 Galactomannan(n=6 repeat units mannose, alpha-1,4 man) in the extracellular space. Hydrolysis of galactomannan (extracellular), encoded by WP_051658976.1.
- 124 H2O + Galactomannan (n=600 repeat units mannose, alpha-1,4 man) → 75 Galactomannan(n=4 repeat units mannose, alpha-1,4 man) + 50 Galactomannan(n=6 repeat units mannose, alpha-1,4 man) in the extracellular space. Hydrolysis of galactomannan (extracellular), encoded by WP_051658976.1.

Subsystem: Mannan Metabolism